Glutathione biosynthesis in Scleropages formosus

Class: Sulfur metabolism. Proteins placed by automatic annotation (unreviewed entries).

Sub-pathway: glutathione from L-cysteine and L-glutamate
Step 1 of 2: glutamate--cysteine ligase (EC 6.3.2.2). Genes: gclc (A0A8C9RUG1)
  L-cysteine + L-glutamate + ATP = gamma-L-glutamyl-L-cysteine + ADP + phosphate + H(+) [RHEA:13285]
Step 2 of 2: glutathione synthase (EC 6.3.2.3). Genes: gss (A0A8C9T9Y2)
  gamma-L-glutamyl-L-cysteine + glycine + ATP = glutathione + ADP + phosphate + H(+) [RHEA:13557]
Step 2 of 2: glutathione synthase (EC 6.3.2.3). Genes: gss (A0A0P7UKC2)
  gamma-L-glutamyl-L-cysteine + glycine + ATP = glutathione + ADP + phosphate + H(+) [RHEA:13557]
  gamma-L-glutamyl-(2S)-2-aminobutanoate + glycine + ATP = ophthalmate + ADP + phosphate + H(+) [RHEA:72075]

Not placed at a step:
Other members. Genes: gclm (A0A8C9RW46)
